A KEGG organism pathway
Organism: Arthrobacter zhangbolii (Prokaryotes > Bacteria > Actinomycetota > Arthrobacter)
Projected from a reference pathway through KEGG orthologs, so not all of it need apply to this organism.
Only part of this genome's gene assignments is listed here.

Reaction sequence 1:
1) L-Serine <=> O-Acetyl-L-serine. L-Serine + Acetyl-CoA <=> O-Acetyl-L-serine + CoA (R00586, EC 2.3.1.30). Catalysed by serine O-acetyltransferase: cysE (MUK71_10215).
2) O-Acetyl-L-serine + Hydrogen sulfide => L-Cysteine. O-Acetyl-L-serine + Hydrogen sulfide <=> L-Cysteine + Acetate (R00897, EC 2.5.1.47). Catalysed by cysteine synthase: cysK (MUK71_10210).

Reaction sequence 2 (genes listed for only part of it):
1) L-Methionine => S-Adenosyl-L-methionine. Orthophosphate + Diphosphate + S-Adenosyl-L-methionine <=> ATP + L-Methionine + H2O (R00177, EC 2.5.1.6). Catalysed by S-adenosylmethionine synthetase: metK (MUK71_09270).
2) S-Adenosyl-L-methionine => S-Adenosyl-L-homocysteine. S-Adenosyl-L-methionine + DNA cytosine <=> S-Adenosyl-L-homocysteine + 5-Methylcytosine in DNA (R04858, EC 2.1.1.37). Catalysed by DNA (cytosine-5)-methyltransferase 1: MUK71_03645.
3) S-Adenosyl-L-homocysteine => L-Homocysteine. S-Adenosyl-L-homocysteine + H2O <=> Adenosine + L-Homocysteine (R00192, EC 3.13.2.1). Catalysed by adenosylhomocysteinase: ahcY (MUK71_04965).
4) L-Serine + L-Homocysteine => L-Cystathionine. Reaction R01290.

Further reactions:
- 5'-Methylthioadenosine => S-Methyl-5-thio-D-ribose 1-phosphate. 5'-Methylthioadenosine + Orthophosphate <=> Adenine + S-Methyl-5-thio-D-ribose 1-phosphate (R01402, EC 2.4.2.28). Catalysed by purine-nucleoside/S-methyl-5'-thioadenosine phosphorylase / adenosine deaminase: pgeF (MUK71_06660).
- L-Aspartate => 4-Phospho-L-aspartate. ATP + L-Aspartate <=> ADP + 4-Phospho-L-aspartate (R00480, EC 2.7.2.4). Catalysed by aspartate kinase: MUK71_01070.
- 4-Phospho-L-aspartate => L-Aspartate 4-semialdehyde. L-Aspartate 4-semialdehyde + Orthophosphate + NADP+ <=> 4-Phospho-L-aspartate + NADPH + H+ (R02291, EC 1.2.1.11). Catalysed by aspartate-semialdehyde dehydrogenase: asd (MUK71_12980).
- L-Homoserine => O-Phospho-L-homoserine. ATP + L-Homoserine <=> ADP + O-Phospho-L-homoserine (R01771, EC 2.7.1.39). Catalysed by homoserine kinase: thrB (MUK71_11190).
- L-Cystathionine => L-Homocysteine. L-Cystathionine + H2O <=> L-Homocysteine + Ammonia + Pyruvate (R01286, EC 4.4.1.13). Catalysed by cysteine-S-conjugate beta-lyase: MUK71_12420.
- 2-Oxobutanoate <=> (S)-2-Aminobutanoate. (S)-2-Aminobutanoate + 2-Oxoglutarate <=> 2-Oxobutanoate + L-Glutamate (R10991, EC 2.6.1.42). Catalysed by branched-chain amino acid aminotransferase: MUK71_10695.
- L-Cysteine <=> Pyruvate. L-Cysteine + H2O <=> Hydrogen sulfide + Pyruvate + Ammonia (R00782, EC 4.4.1.13). Catalysed by cysteine-S-conjugate beta-lyase: MUK71_12420.
- 3-Sulfino-L-alanine => 3-Sulfinylpyruvate. 3-Sulfino-L-alanine + 2-Oxoglutarate <=> 3-Sulfinylpyruvate + L-Glutamate (R02619, EC 2.6.1.1). Catalysed by aspartate aminotransferase: MUK71_12885.
- Mercaptopyruvate => 3-Mercaptolactate. 3-Mercaptolactate + NAD+ <=> Mercaptopyruvate + NADH + H+ (R03104, EC 1.1.1.27). Catalysed by L-lactate dehydrogenase: MUK71_04235.
- L-Cysteine <=> Mercaptopyruvate. L-Cysteine + 2-Oxoglutarate <=> Mercaptopyruvate + Glutamate (R00896, EC 2.6.1.1). Catalysed by aspartate aminotransferase: MUK71_12885.
- L-Cysteate <=> 3-Sulfopyruvate. L-Cysteate + 2-Oxoglutarate <=> 3-Sulfopyruvate + L-Glutamate (R02433, EC 2.6.1.1). Catalysed by aspartate aminotransferase: MUK71_12885.
- L-Cystine => Thiocysteine. L-Cystine + H2O <=> Pyruvate + Ammonia + Thiocysteine (R02408, EC 4.4.1.13). Catalysed by cysteine-S-conjugate beta-lyase: MUK71_12420.
- O-Phospho-L-serine <=> 3-Phosphonooxypyruvate. O-Phospho-L-serine + 2-Oxoglutarate <=> 3-Phosphonooxypyruvate + L-Glutamate (R04173, EC 2.6.1.52). Catalysed by phosphoserine aminotransferase: serC (MUK71_02925).
- 3-Phosphonooxypyruvate <=> 3-Phospho-D-glycerate. 3-Phospho-D-glycerate + NAD+ <=> 3-Phosphonooxypyruvate + NADH + H+ (R01513, EC 1.1.1.95). Catalysed by D-3-phosphoglycerate dehydrogenase / 2-oxoglutarate reductase: serA (MUK71_10755).
- O-Phospho-L-serine => L-Cysteine. O-Phospho-L-serine + Hydrogen sulfide <=> L-Cysteine + Orthophosphate (R07274, EC 2.5.1.47). Catalysed by cysteine synthase: cysK.

This pathway is Cysteine and methionine metabolism - Arthrobacter zhangbolii.
KEGG pathway azh00270
Class: Metabolism > Amino acid metabolism

Cysteine and methionine are sulfur-containing amino acids. Cysteine is synthesized from serine through different pathways in different organism groups. In bacteria and plants, cysteine is converted from serine (via acetylserine) by transfer of hydrogen sulfide. In animals, methionine-derived homocysteine is used as sulfur source and its condensation product with serine (cystathionine) is converted to cysteine. Cysteine is metabolized to pyruvate in multiple routes. Methionine is an essential amino acid, which animals cannot synthesize. In bacteria and plants, methionine is synthesized from aspartate. S-Adenosylmethionine (SAM), synthesized from methionine and ATP, is a methyl group donor in many important transfer reactions including DNA methylation for regulation of gene expression. SAM may also be used to regenerate methionine in the methionine salvage pathway.

Modules complete in this genome:
- Cysteine biosynthesis, serine => cysteine (M00021)
